Pyrimidine salvage in Cytophaga hutchinsonii ATCC 33406

Genome GCF_000014145.1 (Bacteroidota); 5 of 11 orthologous groups present.

- SsnA, Cytosine deaminase (COG0402; EC 3.5.4.1): CHU_RS13065 (WP_202944117.1, 445 aa)
  cytosine + H2O + H(+) = uracil + NH4(+)
- PyrR, Uracil phosphoribosyltransferase (COG2065; EC 2.4.2.9): CHU_RS00420 (WP_011583493.1, 179 aa), CHU_RS02430 (WP_011583893.1, 167 aa)
  UMP + diphosphate = 5-phospho-alpha-D-ribose 1-diphosphate + uracil
- Udk, Uridine kinase (COG0572; EC 2.7.1.48): CHU_RS00585 (WP_011583524.1, 203 aa)
  (1) uridine + ATP = UMP + ADP + H(+). (2) cytidine + ATP = CMP + ADP + H(+)
- NrdB, Ribonucleotide reductase beta subunit (COG0208; EC 1.17.4.1): CHU_RS02255 (WP_011583857.1, 324 aa)
  a 2'-deoxyribonucleoside 5'-diphosphate + [thioredoxin]-disulfide + H2O = a ribonucleoside 5'-diphosphate + [thioredoxin]-dithiol
- NrdA, Ribonucleotide reductase alpha subunit (COG0209; EC 1.17.4.1): CHU_RS02250 (WP_011583856.1, 794 aa)
  a 2'-deoxyribonucleoside 5'-diphosphate + [thioredoxin]-disulfide + H2O = a ribonucleoside 5'-diphosphate + [thioredoxin]-dithiol
Not found in this genome: Cdd (COG0295), Upp (COG0035), DeoA (COG0213), Tdk (COG1435), Udp (COG2820), URH1 (COG1957)
